Organism: Solidesulfovibrio carbinoliphilus subsp. oakridgensis. Proteins placed by automatic annotation (unreviewed entries).

Sub-pathway: D-alanine from L-alanine
Step 1 of 1: alanine racemase (EC 5.1.1.1). Genes: DFW101_0081 (G7QCE2)
  L-alanine = D-alanine [RHEA:20249]

Pathway: D-alanine biosynthesis (amino-acid biosynthesis) in Solidesulfovibrio carbinoliphilus subsp. oakridgensis.
